Organism: Methylibium petroleiphilum PM1, genome GCF_000015725.1 (Betaproteobacteria); 12 of 21 orthologous groups of one pathway present.

- SUI1, Translation initiation factor 1 (eIF-1/SUI1) (COG0023): MPE_RS02830 (WP_049820866.1, 125 aa)
- TufA, Translation elongation factor EF-Tu, a GTPase (COG0050): MPE_RS17405 (WP_011831019.1, 396 aa)
- Pth, Peptidyl-tRNA hydrolase (COG0193; EC 3.1.1.29): MPE_RS16290 (WP_011830803.1, 232 aa)
- PrfA, Protein chain release factor RF1 (COG0216): MPE_RS02630 (WP_011828123.1, 359 aa)
- Efp, Translation elongation factor P (EF-P)/translation initiation factor 5A (eIF-5A) (COG0231): MPE_RS09895 (WP_036230106.1, 184 aa)
- Tsf, Translation elongation factor EF-Ts (COG0264): MPE_RS09980 (WP_011829573.1, 302 aa)
- InfC, Translation initiation factor IF-3 (COG0290): MPE_RS09505 (WP_081771180.1, 185 aa)
- InfA, Translation initiation factor IF-1 (COG0361): MPE_RS17285 (WP_011830996.1, 72 aa)
- FusA, Translation elongation factor EF-G, a GTPase (COG0480): MPE_RS17180 (WP_041929742.1, 687 aa), MPE_RS17410 (WP_011831020.1, 700 aa)
- InfB, Translation initiation factor IF-2, a GTPase (COG0532): MPE_RS09675 (WP_011829516.1, 948 aa)
- PrfB, Protein chain release factor PrfB (COG1186): MPE_RS17975 (WP_011831130.1, 136 aa), MPE_RS24025 (WP_129448243.1, 367 aa)
- PrfC, Peptide chain release factor RF-3 (COG4108): MPE_RS16565 (WP_011830858.1, 547 aa)
Not found in this genome: SUI2 (COG1093), GCD2 (COG1184), eRF1 (COG1503), GCD7 (COG1601), TIF6 (COG1976), EFB1 (COG2092), SelB (COG3276), TEF1 (COG5256), GCD11 (COG5257)

Pathway or system: Translation factors.
